MapMan bin: RNA processing > RNA modification > rRNA/tRNA methylation > PFC-type rRNA adenosine dimethylase
Species: Galdieria sulphuraria
Database: MapMan bin assignment (Mercator4 X4, Ensembl Plants 39)
Identifier: 16.7.7.3
Parent bin: RNA processing > RNA modification > rRNA/tRNA methylation

Genes assigned to this bin (1):
- Gasu_19470 (dimethyladenosine transferase)
